Starch biosynthesis in Gossypium raimondii

Class: Glycan biosynthesis. Proteins placed by automatic annotation (unreviewed entries).

Member: glucose-1-phosphate adenylyltransferase (EC 2.7.7.27). Genes: B456_005G244900 (A0A0D2NHW8), B456_007G163700 (A0A0D2PA91), B456_001G224500 (A0A0D2PVE2), B456_001G149300 (A0A0D2QQS6), B456_010G008700 (A0A0D2R047), B456_006G236600 (A0A0D2S1B4), B456_013G035800 (A0A0D2S7T7), B456_009G200400 (A0A0D2TMY4), B456_N000500 (A0A0D2VJM2)
  alpha-D-glucose 1-phosphate + ATP + H(+) = ADP-alpha-D-glucose + diphosphate [RHEA:12120]
Member: starch synthase (EC 2.4.1.21). Genes: B456_003G034900 (A0A0D2MIV6), B456_006G016400 (A0A0D2NKH5), B456_006G201600 (A0A0D2NVL5), B456_001G239200 (A0A0D2Q3Q6), B456_009G178700 (A0A0D2QI67), B456_010G239400 (A0A0D2RCR8), B456_011G041700 (A0A0D2RGN6), B456_010G1353001 (A0A0D2SJD1), B456_011G013800 (A0A0D2T0M9), B456_012G002300 (A0A0D2UZX9)
  [(1->4)-alpha-D-glucosyl](n) + ADP-alpha-D-glucose = [(1->4)-alpha-D-glucosyl](n+1) + ADP + H(+) [RHEA:18189]
Other members. Genes: B456_004G128700 (A0A0D2MXL2), B456_005G113800 (A0A0D2NAU7), B456_006G205000 (A0A0D2NVW5), B456_008G260100 (A0A0D2Q1Z8), B456_002G241400 (A0A0D2QIB6), B456_009G406400 (A0A0D2QW57), B456_009G348800 (A0A0D2U038), B456_009G441800 (A0A0D2U4I6)
